Organism: Salvia bowleyana
Source: MapMan bin assignment (PLAZA 5.0)

Genes assigned to this bin (1):
- SalBow7G0905

MapMan bin: Amino acid metabolism > biosynthesis > aspartate family > aspartate-derived amino acids > homoserine kinase
Identifier: 4.1.2.2.5
Parent bin: Amino acid metabolism > biosynthesis > aspartate family > aspartate-derived amino acids
